Organism: Homo sapiens

Predicted complexes listed under this subunit:
- REN, [this subunit] [hu.MAP2, hu.MAP3]

Subunit: TMEM184B